Carbohydrates and related molecules in Corynebacterium sputi DSM 45148
Subsystem of EMBL GEMs Corynebacterium sputi DSM 45148, a genome-scale metabolic model of Corynebacterium sputi DSM 45148. It holds 3 reactions and 2 genes.
The model file names no subsystems; reactions are grouped by the subsystem or pathway that their identifiers have in BiGG, VMH, KEGG or MetaCyc, so a group may be only a fragment of its pathway.

1. Arabinose reductase (ARABRr), EC 1.1.1.2, 1.1.1.21
   L-Arabinose + H+ + NADPH <=> NADP+ + L Arabinitol  (cytosol)
   Genes: WP_027019923.1

2. FORAMD, EC 3.5.1.49
   H2O + Formamide => Formate + Ammonium  (cytosol)
   Genes: WP_027020790.1

3. B phosphoglucomutase (PGMT_B), EC 5.4.2.6
   Beta D glucose 6 phosphate <=> Beta D Glucose 1 phosphate  (cytosol)